EMBL GEMs Corynebacterium cystitidis DSM 20524: Folate Metabolism
Organism: Corynebacterium cystitidis DSM 20524
14 reactions and 10 genes.
The model file names no subsystems; reactions are grouped by the subsystem or pathway that their identifiers have in BiGG, VMH, KEGG or MetaCyc, so a group may be only a fragment of its pathway.

- 2-Amino-4-hydroxy-6-(erythro-1,2,3-trihydroxypropyl)dihydropteridine triphosphate + 3 H2O => Dihydroneopterin + 2 H+ + 3 Phosphate in the cytosol. Alkaline phosphatase  Dihydroneopterin (EC 3.1.3.1), encoded by WP_092255900.1.
- ATP + Formate + 5,6,7,8-Tetrahydrofolate => 10-Formyltetrahydrofolate + ADP + Phosphate in the cytosol. Formate-tetrahydrofolate ligase (EC 6.3.4.3), encoded by WP_092255386.1.
- H2O + 5,10-Methenyltetrahydrofolate <=> 10-Formyltetrahydrofolate + H+ in the cytosol. Methenyltetrahydrofolate cyclohydrolase (EC 3.5.4.9), encoded by WP_092255386.1 or WP_092256164.1.
- Glycolaldehyde + H2O + Nicotinamide adenine dinucleotide => Glycolate + 2 H+ + Nicotinamide adenine dinucleotide - reduced in the cytosol. Glycolaldehyde dehydrogenase (EC 1.2.1.21), encoded by WP_092257636.1.
- Glycine + Nicotinamide adenine dinucleotide + 5,6,7,8-Tetrahydrofolate => CO2 + 5,10-Methylenetetrahydrofolate + Nicotinamide adenine dinucleotide - reduced + Ammonium in the cytosol. Glycine Cleavage System (EC 2.1.2.10), encoded by WP_092254413.1.
- 5,10-Methylenetetrahydrofolate + Nicotinamide adenine dinucleotide phosphate <=> 5,10-Methenyltetrahydrofolate + Nicotinamide adenine dinucleotide phosphate - reduced in the cytosol. Methylenetetrahydrofolate dehydrogenase (NADP) (EC 1.5.1.5), encoded by WP_092256164.1.
- 5,10-Methylenetetrahydrofolate + Nicotinamide adenine dinucleotide => 5,10-Methenyltetrahydrofolate + Nicotinamide adenine dinucleotide - reduced in the cytosol. Methylenetetrahydrofolate dehydrogenase  NAD (EC 1.5.1.15), encoded by WP_092256164.1.
- 2 H+ + 5,10-Methylenetetrahydrofolate + Nicotinamide adenine dinucleotide - reduced => 5-Methyltetrahydrofolate + Nicotinamide adenine dinucleotide in the cytosol. 5,10-methylenetetrahydrofolate reductase (NADH) (EC 1.5.1.20), encoded by WP_092259601.1.
- H+ + 5,10-Methylenetetrahydrofolate + Nicotinamide adenine dinucleotide - reduced => 5-Methyltetrahydrofolate + Nicotinamide adenine dinucleotide in the cytosol. 5,10-methylenetetrahydrofolate reductase (NADH) (EC 1.5.1.20), encoded by WP_092259601.1.
- 2 H+ + 5,10-Methylenetetrahydrofolate + Nicotinamide adenine dinucleotide phosphate - reduced => 5-Methyltetrahydrofolate + Nicotinamide adenine dinucleotide phosphate in the cytosol. 5 10 methylenetetrahydrofolatereductase  NADPH (EC 1.5.1.20), encoded by WP_092259601.1.
- ATP + 2 Amino 4 hydroxy 6 hydroxymethyl 7 8 dihydropteridine => AMP + H+ + 2 Amino 4 hydroxy 6 hydroxymethyl 7 8 dihydropteridine diphosphate in the cytosol. 2-amino-4-hydroxy-6-hydroxymethyldihydropteridine diphosphokinase, encoded by WP_092259944.1.
- 4-Aminobenzoate + 2 Amino 4 hydroxy 6 hydroxymethyl 7 8 dihydropteridine diphosphate => Dihydropteroate + Diphosphate in the cytosol. Dihydropteroate synthase (EC 2.5.1.15), encoded by WP_092256928.1 or WP_092259984.1.
- 7,8-Dihydrofolate + Nicotinamide adenine dinucleotide phosphate <=> Nicotinamide adenine dinucleotide phosphate - reduced + Folate in the cytosol. Dihydrofolate reductase, no gene assigned.
- Nicotinamide adenine dinucleotide phosphate - reduced + Folate => 7,8-Dihydrofolate + Nicotinamide adenine dinucleotide phosphate in the cytosol. Folate reductase (EC 1.5.1.3), encoded by WP_092258758.1.

Genes: WP_092255900.1, WP_092256928.1, WP_092259984.1, WP_092258758.1, WP_092255386.1, WP_092257636.1, WP_092254413.1, WP_092259944.1, WP_092256164.1, WP_092259601.1